Organism: Mesobacillus selenatarsenatis SF-1. Proteins placed by automatic annotation (unreviewed entries).

Sub-pathway: 2-hydroxy-3-oxobutyl phosphate from D-ribulose 5-phosphate
Step 1 of 1: 3,4-dihydroxy-2-butanone-4-phosphate synthase (EC 4.1.99.12); GTP cyclohydrolase II (EC 3.5.4.25). Genes: ribBA (SAMD00020551_4704, A0A0A8XED8)
  D-ribulose 5-phosphate = (2S)-2-hydroxy-3-oxobutyl phosphate + formate + H(+) [RHEA:18457]
  GTP + 4 H2O = 2,5-diamino-6-hydroxy-4-(5-phosphoribosylamino)-pyrimidine + formate + 2 phosphate + 3 H(+) [RHEA:23704]

Sub-pathway: 5-amino-6-(D-ribitylamino)uracil from GTP
Step 2 of 4: diaminohydroxyphosphoribosylaminopyrimidine deaminase (EC 3.5.4.26); 5-amino-6-(5-phosphoribosylamino)uracil reductase (EC 1.1.1.193). Genes: SAMD00020551_4706 (A0A0A8X9A2)
  2,5-diamino-6-hydroxy-4-(5-phosphoribosylamino)-pyrimidine + H2O + H(+) = 5-amino-6-(5-phospho-D-ribosylamino)uracil + NH4(+) [RHEA:21868]
  5-amino-6-(5-phospho-D-ribitylamino)uracil + NADP(+) = 5-amino-6-(5-phospho-D-ribosylamino)uracil + NADPH + H(+) [RHEA:17845]

Sub-pathway: riboflavin from 2-hydroxy-3-oxobutyl phosphate and 5-amino-6-(D-ribitylamino)uracil
Step 1 of 2: 6,7-dimethyl-8-ribityllumazine synthase (EC 2.5.1.78). Genes: ribH (SAMD00020551_4703, A0A0A8X965)
  (2S)-2-hydroxy-3-oxobutyl phosphate + 5-amino-6-(D-ribitylamino)uracil = 6,7-dimethyl-8-(1-D-ribityl)lumazine + phosphate + 2 H2O + H(+) [RHEA:26152]

Pathway: riboflavin biosynthesis (cofactor biosynthesis) in Mesobacillus selenatarsenatis SF-1.
